Organism: Suillus luteus UH-Slu-Lm8-n1. Proteins placed by automatic annotation (unreviewed entries).

Member: trimethyllysine dioxygenase (EC 1.14.11.8). Genes: CY34DRAFT_807534 (A0A0D0AEI1)
  N(6),N(6),N(6)-trimethyl-L-lysine + 2-oxoglutarate + O2 = (3S)-3-hydroxy-N(6),N(6),N(6)-trimethyl-L-lysine + succinate + CO2 [RHEA:14181]

Pathway: carnitine biosynthesis (amine and polyamine biosynthesis) in Suillus luteus UH-Slu-Lm8-n1.
